Acarbose and validamycin biosynthesis - Atopobium sp. oral taxon 416
KEGG pathway atb00525
Organism: Atopobium sp. oral taxon 416 (Prokaryotes > Bacteria > Actinomycetota > Atopobium)
Projected from a reference pathway through KEGG orthologs, so not all of it need apply to this organism.
Class: Metabolism > Biosynthesis of other secondary metabolites

Reactions:
* D-Glucose 1-phosphate => dTDP-glucose. dTTP + D-Glucose 1-phosphate <=> Diphosphate + dTDP-glucose (R02328, EC 2.7.7.24). Catalysed by glucose-1-phosphate thymidylyltransferase: rfbA (J4859_01775).
* dTDP-glucose => dTDP-4-oxo-6-deoxy-D-glucose. dTDP-glucose <=> dTDP-4-oxo-6-deoxy-D-glucose + H2O (R06513, EC 4.2.1.46). Catalysed by dTDP-glucose 4,6-dehydratase: rfbB (J4859_01780), rfbB (J4859_05935).
